Naphthalene degradation - Chryseobacterium rhizoplanae
KEGG pathway crhi00626
Organism: Chryseobacterium rhizoplanae (Prokaryotes > Bacteria > Bacteroidota > Chryseobacterium)
The steps and any description are KEGG's general ones. This genome's genes are matched to them by orthology.
Class: Metabolism > Xenobiotics biodegradation and metabolism

## Reactions
1-Hydroxymethylnaphthalene => 1-Naphthaldehyde. 1-Hydroxymethylnaphthalene + NAD+ <=> 1-Naphthaldehyde + NADH + H+ (R06917, EC 1.1.1.1). Catalysed by alcohol dehydrogenase, propanol-preferring: adhP (KB553_08540).
(2-Naphthyl)methanol => 2-Naphthaldehyde. (2-Naphthyl)methanol + NAD+ <=> 2-Naphthaldehyde + NADH + H+ (R06927, EC 1.1.1.1). Catalysed by alcohol dehydrogenase, propanol-preferring: adhP.
